Glycogen biosynthesis in Accipiter nisus

Class: Glycan biosynthesis. Proteins placed by automatic annotation (unreviewed entries).

Member: glycogen(starch) synthase (EC 2.4.1.11). Genes: ENSANIG00000004913.1 (A0A8B9RT57), ENSANIG00000015774.1 (A0A8B9S0V6)
  [(1->4)-alpha-D-glucosyl](n) + UDP-alpha-D-glucose = [(1->4)-alpha-D-glucosyl](n+1) + UDP + H(+) [RHEA:18549]
Member: UTP--glucose-1-phosphate uridylyltransferase (EC 2.7.7.9). Genes: ENSANIG00000008267.1 (A0A8B9RVK6)
  alpha-D-glucose 1-phosphate + UTP + H(+) = UDP-alpha-D-glucose + diphosphate [RHEA:19889]
